Organism: Cytophaga hutchinsonii ATCC 33406, genome GCF_000014145.1 (Bacteroidota); 1 of 2 orthologous groups of one pathway present.

- AsnB, Asparagine synthetase B (glutamine-hydrolyzing) (COG0367; EC 6.3.5.4): CHU_RS00300 (WP_011583468.1, 629 aa), CHU_RS17510 (WP_011586947.1, 615 aa), CHU_RS17935 (WP_011587031.1, 615 aa)
Not found in this genome: AsnA (COG2502)

Pathway or system: Asparagine biosynthesis.
